# Protein modification > glycosylation > N-linked glycosylation > dolichol-phosphate-linked oligosaccharide precursor assembly > alpha-1,3-glucosyltransferase (ALG8)

Organism: Acer truncatum
Source: MapMan bin assignment (PLAZA 5.0)

Genes assigned to this bin (1):
- Atru.chr4.1511

Identifier: 18.1.1.4.10
Parent bin: Protein modification > glycosylation > N-linked glycosylation > dolichol-phosphate-linked oligosaccharide precursor assembly
